Nucleotide excision repair - Fervidibacillus halotolerans
KEGG pathway fhl03420
Organism: Fervidibacillus halotolerans (Prokaryotes > Bacteria > Bacilli > Fervidibacillus)
Genes are placed on KEGG's reference pathway by orthology. The organism may not use every step.
Only part of this genome's gene assignments is listed here.
Class: Genetic Information Processing > Replication and repair

Genes:
- ligA (OE105_00170): DNA ligase (NAD+) [K01972; EC 6.5.1.2]
- polA (OE105_08470): DNA polymerase I [K02335; EC 2.7.7.7]
- pcrA (OE105_00165): ATP-dependent DNA helicase UvrD/PcrA/SRS2 [K03657; EC 5.6.2.4]
- uvrA (OE105_10280): excinuclease ABC subunit A [K03701]
- uvrB (OE105_10285): excinuclease ABC subunit B [K03702]
- uvrC (OE105_08285): excinuclease ABC subunit C [K03703]
- mfd (OE105_12450): transcription-repair coupling factor (superfamily II helicase) [K03723; EC 5.6.2.4]
